One subsystem of EMBL GEMs Ornithinibacillus scapharcae TW25, a genome-scale metabolic model of Ornithinibacillus scapharcae TW25: 3 reactions and 6 genes.
The model file names no subsystems; reactions are grouped by the subsystem or pathway that their identifiers have in BiGG, VMH, KEGG or MetaCyc, so a group may be only a fragment of its pathway.

1. Glycolate oxidase, EC 1.1.3.15
   Glycolate + O2 → Glyoxylate + Hydrogen peroxide  (cytosol)
   Genes: WP_010094338.1 or WP_010096845.1

2. Glyoxylate oxidase
   Glyoxylate + H2O + NAD+ → 2 H+ + NADH + Oxalate  (cytosol)
   Genes: WP_010097471.1 or WP_010097789.1 or WP_010098700.1

3. Glycine oxidase, EC 1.4.3.19, 1.4.3.3
   Glycine + H2O + O2 → Glyoxylate + Hydrogen peroxide + Ammonium  (cytosol)
   Genes: WP_010098926.1

Subsystem: Glyoxylate and dicarboxylate metabolism